Organism: Capsella grandiflora
Source: PlantRegMap (part 3 of 3)
Method: promoter scan with the factor's binding motif, no further support

Genes with the motif in their promoter, continued:
Cagra.1671s0386, Cagra.0824s0059, Cagra.0228s0062, Cagra.0402s0002, Cagra.2104s0026, Cagra.6133s0030, Cagra.2680s0001, Cagra.0612s0006, Cagra.0570s0012, Cagra.1459s0001, Cagra.0050s0136, Cagra.0096s0090, Cagra.4395s0011, Cagra.2848s0015, Cagra.4091s0022, Cagra.1671s0261, Cagra.4395s0130, Cagra.1838s0019, Cagra.2240s0047, Cagra.17151s0002, Cagra.5414s0017, Cagra.0026s0007, Cagra.4734s0007, Cagra.0096s0075, Cagra.1036s0063,
Cagra.4395s0010, Cagra.15542s0002, Cagra.3807s0053, Cagra.2913s0005, Cagra.1150s0008, Cagra.4093s0007, Cagra.0248s0056, Cagra.2238s0091, Cagra.0542s0052, Cagra.12076s0004, Cagra.0084s0036, Cagra.0050s0007, Cagra.0434s0065, Cagra.15046s0002, Cagra.4138s0033, Cagra.0026s0060, Cagra.4396s0060, Cagra.4396s0042, Cagra.5198s0008, Cagra.2238s0028, Cagra.1725s0023, Cagra.0133s0066, Cagra.4239s0009, Cagra.0248s0005, Cagra.2991s0051,
Cagra.3344s0003, Cagra.1695s0014, Cagra.2515s0030, Cagra.0301s0019, Cagra.1508s0107, Cagra.0622s0003, Cagra.1131s0021, Cagra.3807s0023, Cagra.0205s0007, Cagra.1365s0080, Cagra.0013s0003, Cagra.0133s0014, Cagra.10427s0017, Cagra.0596s0063, Cagra.15036s0010, Cagra.1671s0367, Cagra.1365s0119, Cagra.1125s0009, Cagra.2350s0073, Cagra.0716s0047, Cagra.3346s0025, Cagra.3501s0046, Cagra.4331s0004, Cagra.1261s0025, Cagra.11546s0010,
Cagra.4849s0004, Cagra.4091s0001, Cagra.7520s0007, Cagra.9601s0001, Cagra.0255s0018, Cagra.9017s0010, Cagra.4169s0008, Cagra.1561s0045, Cagra.2636s0015, Cagra.0664s0060, Cagra.4396s0038, Cagra.3527s0015, Cagra.0133s0079, Cagra.9801s0007, Cagra.1671s0251, Cagra.10840s0009, Cagra.20583s0001, Cagra.4348s0011, Cagra.0096s0011, Cagra.2564s0016, Cagra.10221s0023, Cagra.4354s0016, Cagra.0434s0029, Cagra.8658s0002, Cagra.4395s0091,
Cagra.0897s0010, Cagra.5588s0020, Cagra.10304s0023, Cagra.6369s0008, Cagra.1189s0012, Cagra.1695s0021, Cagra.2098s0012, Cagra.9616s0003, Cagra.1508s0094, Cagra.1777s0028, Cagra.5414s0055, Cagra.0805s0015, Cagra.0844s0039, Cagra.3134s0011, Cagra.3166s0055, Cagra.2213s0003, Cagra.9568s0002, Cagra.0686s0017, Cagra.0216s0025, Cagra.0342s0048, Cagra.0568s0087, Cagra.16070s0004, Cagra.2692s0030, Cagra.2350s0048, Cagra.1597s0004,
Cagra.0301s0013, Cagra.0664s0077, Cagra.8284s0001, Cagra.15822s0001, Cagra.2438s0045, Cagra.2625s0017, Cagra.2418s0010, Cagra.0402s0019, Cagra.1504s0013, Cagra.1670s0019, Cagra.4497s0003, Cagra.4137s0021, Cagra.0664s0044, Cagra.20521s0001, Cagra.10032s0001, Cagra.0753s0028, Cagra.4031s0016, Cagra.0104s0019, Cagra.1655s0065, Cagra.2235s0026, Cagra.5118s0018, Cagra.3631s0004, Cagra.2954s0005, Cagra.3145s0001, Cagra.1085s0015,
Cagra.24786s0001, Cagra.3055s0009, Cagra.3527s0041, Cagra.12385s0014, Cagra.0926s0077, Cagra.4395s0085, Cagra.0686s0028, Cagra.12501s0001, Cagra.1365s0051, Cagra.22721s0001, Cagra.15225s0006, Cagra.2795s0001, Cagra.4909s0008, Cagra.1822s0018, Cagra.0909s0029, Cagra.2064s0002, Cagra.5323s0014, Cagra.4686s0002, Cagra.0301s0081, Cagra.0570s0045, Cagra.0334s0009, Cagra.3182s0001, Cagra.2515s0029, Cagra.1995s0007, Cagra.8966s0005,
Cagra.5249s0014, Cagra.1725s0050, Cagra.0824s0054, Cagra.0573s0002, Cagra.1961s0058, Cagra.1757s0017, Cagra.13389s0012, Cagra.4395s0120, Cagra.2346s0012, Cagra.1637s0008, Cagra.0228s0028, Cagra.9972s0001, Cagra.13768s0004, Cagra.3706s0025, Cagra.1202s0009, Cagra.2098s0038, Cagra.1433s0007, Cagra.12501s0004, Cagra.0133s0071, Cagra.0917s0043, Cagra.7750s0002, Cagra.2197s0037, Cagra.1261s0014, Cagra.2381s0005, Cagra.0402s0038,
Cagra.0664s0071, Cagra.4031s0024, Cagra.9070s0001, Cagra.0402s0070, Cagra.0084s0062, Cagra.1671s0271, Cagra.15018s0003, Cagra.0434s0036, Cagra.0891s0098, Cagra.1158s0006, Cagra.0450s0001, Cagra.0239s0054, Cagra.2969s0005, Cagra.0706s0006, Cagra.3060s0004, Cagra.14900s0004, Cagra.1642s0078, Cagra.1671s0327, Cagra.1415s0009, Cagra.1961s0077, Cagra.0134s0011, Cagra.0133s0054, Cagra.0897s0009, Cagra.0050s0020, Cagra.5742s0005,
Cagra.3055s0008, Cagra.0612s0096, Cagra.5013s0003, Cagra.4348s0002, Cagra.7127s0003, Cagra.1934s0002, Cagra.6133s0003, Cagra.0157s0004, Cagra.2848s0014, Cagra.1043s0008, Cagra.4190s0001, Cagra.1194s0036, Cagra.0578s0092, Cagra.0926s0054, Cagra.1225s0098, Cagra.1125s0022, Cagra.1891s0003, Cagra.2236s0037, Cagra.4399s0008, Cagra.0906s0004, Cagra.11305s0001, Cagra.2374s0066, Cagra.5070s0008, Cagra.0568s0179, Cagra.0558s0001,
Cagra.1670s0002, Cagra.5131s0011, Cagra.2346s0020, Cagra.2675s0004, Cagra.2098s0034, Cagra.0549s0001, Cagra.10175s0002, Cagra.1629s0016, Cagra.5323s0019, Cagra.2991s0037, Cagra.1225s0043, Cagra.0083s0009, Cagra.0568s0070, Cagra.1655s0028, Cagra.0568s0238, Cagra.4962s0004, Cagra.2733s0001, Cagra.28728s0001, Cagra.1961s0041, Cagra.0946s0044, Cagra.1695s0008, Cagra.1961s0066, Cagra.2622s0045, Cagra.19694s0002, Cagra.0562s0051,
Cagra.7199s0001, Cagra.8477s0010, Cagra.12428s0014, Cagra.6943s0015, Cagra.0566s0006, Cagra.0596s0056, Cagra.11502s0002, Cagra.0860s0032, Cagra.1968s0078, Cagra.2623s0009, Cagra.0690s0046, Cagra.0133s0076, Cagra.1952s0003, Cagra.0716s0074, Cagra.0495s0008, Cagra.12696s0003, Cagra.2662s0007, Cagra.20992s0001, Cagra.1777s0011, Cagra.0686s0042, Cagra.4395s0200, Cagra.8632s0006, Cagra.1632s0024, Cagra.2231s0009, Cagra.2248s0020,
Cagra.16662s0002, Cagra.3694s0001, Cagra.0004s0027, Cagra.1317s0031, Cagra.3001s0002, Cagra.1850s0010, Cagra.0664s0061, Cagra.10445s0003, Cagra.4395s0139, Cagra.0664s0021, Cagra.0568s0165, Cagra.0664s0054, Cagra.6254s0029, Cagra.2231s0008, Cagra.1629s0078, Cagra.4714s0004, Cagra.2197s0028, Cagra.20893s0003, Cagra.1085s0075, Cagra.6814s0003, Cagra.0799s0075, Cagra.0716s0059, Cagra.0996s0001, Cagra.10427s0037, Cagra.4395s0161,
Cagra.2471s0051, Cagra.1671s0094, Cagra.1536s0011, Cagra.10348s0003, Cagra.21675s0001, Cagra.0147s0053, Cagra.0352s0034, Cagra.3055s0015, Cagra.1013s0071, Cagra.6952s0012, Cagra.0812s0023, Cagra.5414s0002, Cagra.0248s0071, Cagra.1195s0018, Cagra.16943s0005, Cagra.2329s0005, Cagra.1655s0016, Cagra.4845s0012, Cagra.15036s0036, Cagra.1013s0059, Cagra.13458s0001, Cagra.1194s0069, Cagra.5380s0003, Cagra.2519s0022, Cagra.0993s0088,
Cagra.3373s0039, Cagra.2171s0002, Cagra.2007s0056, Cagra.4031s0048, Cagra.1671s0102, Cagra.0596s0062, Cagra.0612s0009, Cagra.0596s0041, Cagra.2519s0017, Cagra.5862s0019, Cagra.1261s0007, Cagra.8545s0001, Cagra.6160s0035, Cagra.0430s0041, Cagra.0434s0039, Cagra.0844s0005, Cagra.0301s0103, Cagra.1262s0002, Cagra.0844s0006, Cagra.1508s0092, Cagra.1085s0070, Cagra.1629s0040, Cagra.0926s0060, Cagra.0316s0011, Cagra.0568s0125,
Cagra.7888s0002, Cagra.2460s0050, Cagra.4006s0031, Cagra.1961s0104, Cagra.1671s0380, Cagra.4395s0039, Cagra.7242s0006, Cagra.0796s0028, Cagra.0909s0036, Cagra.12398s0004, Cagra.0568s0132, Cagra.2925s0033, Cagra.16435s0003, Cagra.1597s0016, Cagra.3542s0005, Cagra.2692s0019, Cagra.1671s0213, Cagra.4093s0011, Cagra.1671s0379, Cagra.1013s0040, Cagra.5641s0043, Cagra.3807s0021, Cagra.0534s0052, Cagra.0069s0003, Cagra.4395s0046,
Cagra.0926s0075, Cagra.1917s0001, Cagra.10445s0017, Cagra.1671s0119, Cagra.4354s0002, Cagra.0447s0002, Cagra.10726s0003, Cagra.2007s0037, Cagra.0834s0017, Cagra.7254s0009, Cagra.1268s0041, Cagra.0799s0061, Cagra.8551s0003, Cagra.4243s0004, Cagra.2007s0016, Cagra.1189s0031, Cagra.0007s0076, Cagra.4003s0031, Cagra.3501s0069, Cagra.3976s0005, Cagra.0799s0078, Cagra.0402s0025, Cagra.0248s0027, Cagra.0239s0008, Cagra.4093s0024,
Cagra.2774s0007, Cagra.5497s0011, Cagra.1968s0007, Cagra.3467s0038, Cagra.4138s0028, Cagra.1194s0035, Cagra.4395s0045, Cagra.2629s0002, Cagra.1398s0041, Cagra.0050s0134, Cagra.1085s0074, Cagra.0716s0075, Cagra.0542s0013, Cagra.3364s0011, Cagra.1390s0035, Cagra.6054s0004, Cagra.1561s0002, Cagra.1085s0043, Cagra.0381s0005, Cagra.0316s0076, Cagra.4006s0030, Cagra.8367s0003, Cagra.3924s0007, Cagra.1954s0008, Cagra.1725s0025,
Cagra.17899s0004, Cagra.2172s0002, Cagra.3346s0018, Cagra.2021s0004, Cagra.17175s0002, Cagra.0551s0007, Cagra.0117s0017, Cagra.0897s0007, Cagra.1629s0051, Cagra.4306s0011, Cagra.0255s0012, Cagra.0149s0003, Cagra.0914s0018, Cagra.0876s0035, Cagra.4609s0002, Cagra.0605s0051, Cagra.0380s0026, Cagra.5414s0012, Cagra.25977s0001, Cagra.0149s0005, Cagra.3790s0007, Cagra.0612s0020, Cagra.0202s0038, Cagra.0568s0014, Cagra.0228s0037,
Cagra.1884s0017, Cagra.10291s0002, Cagra.3514s0012, Cagra.2636s0013, Cagra.1707s0004, Cagra.8967s0011, Cagra.5058s0009, Cagra.1671s0265, Cagra.22481s0003, Cagra.1078s0012, Cagra.8986s0007, Cagra.4395s0203, Cagra.12696s0004, Cagra.0906s0022, Cagra.4491s0003, Cagra.0450s0011, Cagra.0133s0048, Cagra.4137s0030, Cagra.6845s0035, Cagra.2181s0004, Cagra.1632s0030, Cagra.9128s0004, Cagra.8874s0012, Cagra.5070s0003, Cagra.4093s0006,
Cagra.0824s0023, Cagra.6165s0001, Cagra.3025s0007, Cagra.1361s0057, Cagra.1415s0014, Cagra.3696s0003, Cagra.2636s0022, Cagra.0228s0070, Cagra.0891s0090, Cagra.0824s0102, Cagra.1194s0043, Cagra.0007s0060, Cagra.5494s0003, Cagra.2175s0026, Cagra.2584s0003, Cagra.0629s0023, Cagra.2623s0008, Cagra.0007s0095, Cagra.3678s0001, Cagra.1131s0024, Cagra.0605s0015, Cagra.0917s0008, Cagra.7458s0002, Cagra.15862s0001, Cagra.0050s0035,
Cagra.2991s0018, Cagra.0834s0033, Cagra.1707s0001, Cagra.0380s0032, Cagra.3055s0004, Cagra.13923s0002, Cagra.4553s0001, Cagra.5323s0012, Cagra.1670s0016, Cagra.0926s0076, Cagra.0094s0032, Cagra.1671s0045, Cagra.23907s0005, Cagra.0050s0067, Cagra.0389s0007, Cagra.0133s0127, Cagra.0805s0011, Cagra.0612s0016, Cagra.1961s0045, Cagra.0056s0010, Cagra.4138s0031, Cagra.1674s0003, Cagra.6197s0011, Cagra.0684s0037, Cagra.8967s0005,
Cagra.0926s0029, Cagra.1671s0028, Cagra.0568s0209, Cagra.3802s0006, Cagra.2238s0031, Cagra.2637s0006, Cagra.0179s0001, Cagra.1535s0009, Cagra.0248s0125, Cagra.0568s0237, Cagra.0917s0040, Cagra.18080s0002, Cagra.3782s0024, Cagra.1472s0011, Cagra.1062s0039, Cagra.2197s0013, Cagra.7786s0009, Cagra.1317s0084, Cagra.0380s0065, Cagra.16111s0001, Cagra.1206s0002, Cagra.0133s0069, Cagra.0917s0067, Cagra.0114s0022, Cagra.1194s0020,
Cagra.0551s0005, Cagra.0316s0017, Cagra.16630s0011, Cagra.17899s0002, Cagra.2438s0004, Cagra.1569s0007, Cagra.2622s0036, Cagra.3262s0022, Cagra.2281s0018, Cagra.1317s0052, Cagra.4909s0047, Cagra.2920s0011, Cagra.0407s0005, Cagra.1111s0030, Cagra.0487s0013, Cagra.0265s0004, Cagra.1777s0033, Cagra.0026s0075, Cagra.2438s0018, Cagra.0716s0013, Cagra.4622s0008, Cagra.0568s0073, Cagra.0897s0088, Cagra.0277s0004, Cagra.0568s0025,
Cagra.7100s0003, Cagra.1629s0024, Cagra.0007s0075, Cagra.7526s0013, Cagra.0410s0015, Cagra.1036s0045, Cagra.0068s0011, Cagra.7053s0016, Cagra.1043s0026, Cagra.3745s0003, Cagra.3501s0166, Cagra.0173s0014, Cagra.2637s0015, Cagra.1912s0006, Cagra.1671s0016, Cagra.1504s0022, Cagra.1632s0022, Cagra.1822s0055, Cagra.1036s0062, Cagra.0218s0002, Cagra.0027s0003, Cagra.0050s0105, Cagra.2240s0021, Cagra.8477s0007, Cagra.1725s0103,
Cagra.3392s0003, Cagra.2637s0020, Cagra.0086s0058, Cagra.2240s0041, Cagra.1671s0152, Cagra.3356s0057, Cagra.3181s0004, Cagra.5647s0030, Cagra.2175s0027, Cagra.3427s0005, Cagra.1725s0063, Cagra.8287s0007, Cagra.2117s0053, Cagra.3678s0005, Cagra.0612s0036, Cagra.1262s0023, Cagra.1725s0133, Cagra.0716s0067, Cagra.1504s0057, Cagra.2117s0023, Cagra.1262s0035, Cagra.4395s0138, Cagra.1725s0127, Cagra.5641s0061, Cagra.3474s0014,
Cagra.0664s0063, Cagra.2238s0109, Cagra.4331s0001, Cagra.0596s0049, Cagra.0007s0011, Cagra.2774s0015, Cagra.1744s0004, Cagra.0084s0074, Cagra.4354s0029, Cagra.0316s0075, Cagra.1597s0020, Cagra.0686s0089, Cagra.1671s0276, Cagra.3807s0055, Cagra.0434s0009, Cagra.1508s0062, Cagra.1211s0018, Cagra.2117s0002, Cagra.0084s0093, Cagra.1232s0012, Cagra.1671s0341, Cagra.3356s0061, Cagra.5928s0002, Cagra.0001s0026, Cagra.5131s0001,
Cagra.3467s0005, Cagra.2623s0001, Cagra.2991s0033, Cagra.0964s0007, Cagra.0891s0075, Cagra.0566s0015, Cagra.1744s0001, Cagra.2235s0016, Cagra.0578s0023, Cagra.4003s0013, Cagra.15876s0001, Cagra.3821s0004, Cagra.10702s0006, Cagra.1305s0029, Cagra.2021s0005, Cagra.2007s0013, Cagra.0897s0017, Cagra.10348s0005, Cagra.2636s0028, Cagra.2418s0020, Cagra.1725s0105, Cagra.0690s0037, Cagra.1372s0007, Cagra.2383s0004, Cagra.18121s0011,
Cagra.3839s0010, Cagra.0834s0045, Cagra.1671s0263, Cagra.0096s0028, Cagra.6845s0044, Cagra.0998s0007, Cagra.3641s0015, Cagra.6942s0009, Cagra.0568s0196, Cagra.6254s0032, Cagra.4031s0020, Cagra.4395s0206, Cagra.5118s0050, Cagra.0448s0053, Cagra.1150s0014, Cagra.1772s0003, Cagra.0381s0003, Cagra.3527s0006, Cagra.0056s0021, Cagra.1725s0074, Cagra.1671s0099, Cagra.2381s0011, Cagra.1361s0027, Cagra.0537s0019, Cagra.1225s0106,
Cagra.1671s0046, Cagra.0406s0006, Cagra.3841s0004, Cagra.3489s0005, Cagra.3527s0018, Cagra.0712s0028, Cagra.4003s0044, Cagra.3217s0003, Cagra.0946s0017, Cagra.2098s0048, Cagra.0114s0037, Cagra.0808s0018, Cagra.3598s0007, Cagra.1361s0065, Cagra.0993s0075, Cagra.0964s0009, Cagra.2007s0018, Cagra.1136s0010, Cagra.0891s0040, Cagra.0897s0062, Cagra.4497s0013, Cagra.3055s0003, Cagra.4491s0014, Cagra.0338s0024, Cagra.0534s0024,
Cagra.2007s0007, Cagra.1582s0024, Cagra.0050s0032, Cagra.0578s0014, Cagra.2097s0020, Cagra.6952s0003, Cagra.3501s0060, Cagra.5862s0022, Cagra.0104s0016, Cagra.4538s0007, Cagra.18121s0008, Cagra.5641s0060, Cagra.0799s0021, Cagra.0380s0072, Cagra.0802s0009, Cagra.3501s0066, Cagra.1372s0003, Cagra.5575s0006, Cagra.6170s0009, Cagra.0159s0001, Cagra.0906s0003, Cagra.15322s0003, Cagra.0277s0014, Cagra.5133s0002, Cagra.0925s0019,
Cagra.1194s0023, Cagra.3166s0077, Cagra.2238s0065, Cagra.2117s0052, Cagra.0568s0035, Cagra.5641s0062, Cagra.1945s0008, Cagra.0612s0021, Cagra.1714s0003, Cagra.1891s0017, Cagra.3763s0002, Cagra.1504s0064, Cagra.0922s0012, Cagra.4306s0003, Cagra.1317s0078, Cagra.22783s0001, Cagra.0764s0006, Cagra.1246s0004, Cagra.0645s0016, Cagra.0736s0027, Cagra.6942s0006, Cagra.4553s0017, Cagra.1642s0049, Cagra.1085s0030, Cagra.2897s0022,
Cagra.1317s0021, Cagra.0568s0171, Cagra.0551s0027, Cagra.0114s0047, Cagra.16209s0003, Cagra.0537s0020, Cagra.8111s0005, Cagra.0090s0005, Cagra.0568s0069, Cagra.0381s0007, Cagra.0542s0034, Cagra.2692s0034, Cagra.2455s0004, Cagra.7079s0001, Cagra.1398s0009, Cagra.1504s0063, Cagra.8551s0004, Cagra.4153s0019, Cagra.6296s0008, Cagra.0004s0014, Cagra.0345s0002, Cagra.2238s0087, Cagra.3641s0013, Cagra.8874s0005, Cagra.1336s0014,
Cagra.0897s0077, Cagra.0114s0071, Cagra.0578s0048, Cagra.4395s0219, Cagra.0179s0031, Cagra.4396s0030, Cagra.3373s0033, Cagra.4395s0074, Cagra.1841s0008, Cagra.6624s0005, Cagra.0050s0061, Cagra.2637s0007, Cagra.0380s0088, Cagra.2145s0002, Cagra.2179s0010, Cagra.0342s0007, Cagra.5118s0019, Cagra.16435s0024, Cagra.4894s0023, Cagra.0007s0043, Cagra.0404s0007, Cagra.1952s0009, Cagra.0613s0013, Cagra.2925s0040, Cagra.2920s0007,
Cagra.0334s0014, Cagra.0812s0024, Cagra.2350s0032, Cagra.1671s0401, Cagra.8250s0001, Cagra.6952s0006, Cagra.0083s0012, Cagra.0096s0045, Cagra.1261s0021, Cagra.10421s0005, Cagra.0751s0030, Cagra.1305s0023, Cagra.0301s0059, Cagra.1681s0057, Cagra.1838s0012, Cagra.1013s0024, Cagra.2350s0012, Cagra.0086s0064, Cagra.3954s0017, Cagra.1595s0013, Cagra.0050s0036, Cagra.0301s0005, Cagra.0926s0030, Cagra.13424s0011, Cagra.2552s0023,
Cagra.0154s0008, Cagra.1642s0037, Cagra.0897s0026, Cagra.4082s0023, Cagra.2418s0025, Cagra.11199s0001, Cagra.4456s0013, Cagra.2151s0006, Cagra.12588s0001, Cagra.0001s0009, Cagra.1361s0047, Cagra.0133s0010, Cagra.0824s0132, Cagra.0003s0022, Cagra.0612s0087, Cagra.0799s0104, Cagra.0050s0115, Cagra.3501s0024, Cagra.0578s0080, Cagra.3691s0001, Cagra.0551s0039, Cagra.2238s0067, Cagra.3806s0001, Cagra.8209s0004, Cagra.5414s0023,
Cagra.23907s0006, Cagra.1850s0031, Cagra.0876s0026, Cagra.2315s0007, Cagra.0622s0006, Cagra.1961s0003, Cagra.0844s0013, Cagra.10304s0014, Cagra.0824s0038, Cagra.13389s0007, Cagra.1111s0036, Cagra.4290s0018, Cagra.2767s0008, Cagra.0993s0083, Cagra.0062s0007, Cagra.2231s0006, Cagra.6942s0025, Cagra.2654s0011, Cagra.1597s0005, Cagra.0402s0023, Cagra.6160s0004, Cagra.1317s0046, Cagra.1696s0030, Cagra.0179s0020, Cagra.1876s0001,
Cagra.0701s0019, Cagra.1268s0020, Cagra.15036s0065, Cagra.0086s0041, Cagra.0664s0070, Cagra.6745s0009, Cagra.1399s0008, Cagra.0193s0002, Cagra.1390s0036, Cagra.1013s0010, Cagra.1361s0053, Cagra.3467s0007, Cagra.6664s0004, Cagra.0567s0014, Cagra.1361s0007, Cagra.0542s0026, Cagra.1914s0031, Cagra.0430s0007, Cagra.0993s0112, Cagra.3217s0018, Cagra.5641s0055, Cagra.1194s0019, Cagra.0447s0006, Cagra.3166s0001, Cagra.2337s0009,
Cagra.3217s0006, Cagra.6594s0010, Cagra.0117s0008, Cagra.12385s0009, Cagra.0666s0002, Cagra.0487s0011, Cagra.1742s0015, Cagra.0568s0177, Cagra.8287s0006, Cagra.8996s0002, Cagra.0568s0012, Cagra.4395s0197, Cagra.0316s0081, Cagra.0551s0048, Cagra.2515s0001, Cagra.1390s0004, Cagra.2324s0001, Cagra.2641s0021, Cagra.18315s0002, Cagra.21934s0002, Cagra.12385s0010, Cagra.2243s0001, Cagra.3924s0001, Cagra.1305s0033, Cagra.1390s0020,
Cagra.9566s0008, Cagra.12206s0013, Cagra.27134s0001, Cagra.0569s0005, Cagra.1110s0007, Cagra.3477s0001, Cagra.1232s0006, Cagra.3467s0015, Cagra.4082s0015, Cagra.1365s0008, Cagra.2848s0043, Cagra.0551s0018, Cagra.0824s0037, Cagra.1968s0142, Cagra.0050s0016, Cagra.1671s0120, Cagra.2692s0006, Cagra.0736s0002, Cagra.0133s0028, Cagra.5118s0049, Cagra.0876s0034, Cagra.2315s0012, Cagra.1535s0004, Cagra.7352s0007, Cagra.6420s0007,
Cagra.1043s0020, Cagra.7365s0006, Cagra.1595s0018, Cagra.0007s0007, Cagra.0796s0002, Cagra.8632s0015, Cagra.19572s0006, Cagra.1189s0003, Cagra.6942s0014, Cagra.8209s0006, Cagra.4205s0001, Cagra.0925s0022, Cagra.0050s0057, Cagra.1225s0033, Cagra.0824s0099, Cagra.1305s0030, Cagra.0686s0011, Cagra.0690s0031, Cagra.0993s0043, Cagra.2692s0025, Cagra.0982s0003, Cagra.6942s0036, Cagra.6254s0020, Cagra.0891s0072, Cagra.1629s0007,
Cagra.3264s0013, Cagra.6263s0011, Cagra.1671s0002, Cagra.0239s0028, Cagra.13768s0014, Cagra.0277s0029, Cagra.1317s0020, Cagra.1671s0076, Cagra.1562s0039, Cagra.3346s0012, Cagra.0056s0001, Cagra.15955s0001, Cagra.1036s0049, Cagra.0982s0002, Cagra.0026s0039, Cagra.17899s0003, Cagra.1914s0013, Cagra.3527s0026, Cagra.1211s0001, Cagra.0716s0068, Cagra.1036s0046, Cagra.0834s0008, Cagra.8193s0004, Cagra.5864s0004, Cagra.1986s0003,
Cagra.10840s0010, Cagra.9217s0005, Cagra.1681s0027, Cagra.2306s0025, Cagra.0316s0048, Cagra.10304s0024, Cagra.4306s0012, Cagra.9801s0012, Cagra.3807s0024, Cagra.4553s0034, Cagra.0062s0035, Cagra.0133s0044, Cagra.3392s0001, Cagra.2622s0009, Cagra.0612s0079, Cagra.1300s0004, Cagra.1618s0013, Cagra.1398s0047, Cagra.3501s0170, Cagra.5120s0018, Cagra.0712s0021, Cagra.5118s0035, Cagra.4395s0128, Cagra.1968s0058, Cagra.1036s0027,
Cagra.1968s0104, Cagra.1725s0053, Cagra.23907s0015, Cagra.1822s0083, Cagra.4909s0024, Cagra.3527s0024, Cagra.4003s0006, Cagra.20997s0002, Cagra.0686s0067, Cagra.1305s0020, Cagra.10221s0003, Cagra.2117s0006, Cagra.1383s0078, Cagra.3364s0015, Cagra.1663s0001, Cagra.0551s0026, Cagra.2956s0002, Cagra.2997s0002, Cagra.3474s0022, Cagra.3641s0004, Cagra.7865s0021, Cagra.1954s0005, Cagra.0558s0010, Cagra.4190s0003, Cagra.14026s0005,
Cagra.2235s0020, Cagra.0534s0006, Cagra.0844s0025, Cagra.2236s0009, Cagra.2236s0015, Cagra.1033s0016, Cagra.0535s0001, Cagra.1655s0026, Cagra.0301s0078, Cagra.8472s0006, Cagra.15036s0024, Cagra.0596s0024, Cagra.2471s0038, Cagra.1671s0136, Cagra.3807s0005, Cagra.21079s0006, Cagra.1443s0001, Cagra.0380s0058, Cagra.1561s0047, Cagra.9801s0016, Cagra.1317s0041, Cagra.0316s0005, Cagra.5650s0005, Cagra.2097s0011, Cagra.0887s0011,
Cagra.1225s0027, Cagra.0391s0004, Cagra.0716s0003, Cagra.3356s0033, Cagra.4091s0026, Cagra.1561s0015, Cagra.16435s0021, Cagra.0568s0232, Cagra.1595s0025, Cagra.2519s0028, Cagra.2766s0005, Cagra.2171s0006, Cagra.0551s0037, Cagra.1725s0002, Cagra.1952s0001, Cagra.22847s0001, Cagra.3132s0002, Cagra.1671s0340, Cagra.12076s0007, Cagra.0650s0009, Cagra.2238s0061, Cagra.2991s0052, Cagra.1561s0028, Cagra.1062s0035, Cagra.3527s0016,
Cagra.3134s0005, Cagra.4395s0086, Cagra.0301s0030, Cagra.0147s0032, Cagra.0917s0068, Cagra.0484s0005, Cagra.4077s0002, Cagra.2848s0028, Cagra.2238s0003, Cagra.9553s0008, Cagra.22881s0001, Cagra.0068s0007, Cagra.0541s0003, Cagra.0612s0003, Cagra.1460s0003, Cagra.0094s0003, Cagra.1968s0120, Cagra.3501s0061, Cagra.23063s0002, Cagra.0187s0001, Cagra.7138s0001, Cagra.2098s0076, Cagra.0202s0063, Cagra.5742s0013, Cagra.2925s0008,
Cagra.0239s0017, Cagra.21437s0002, Cagra.4003s0041, Cagra.4237s0010, Cagra.4327s0006, Cagra.1968s0015, Cagra.0434s0070, Cagra.2252s0019, Cagra.1329s0007, Cagra.1390s0013, Cagra.0537s0028, Cagra.0664s0053, Cagra.0154s0002, Cagra.3392s0004, Cagra.0993s0060, Cagra.1671s0374, Cagra.4554s0001, Cagra.4698s0002, Cagra.14900s0003, Cagra.24760s0001, Cagra.2471s0006, Cagra.2238s0068, Cagra.5249s0008, Cagra.0686s0061, Cagra.1961s0030,
Cagra.0712s0029, Cagra.6263s0007, Cagra.2519s0004, Cagra.0342s0021, Cagra.25189s0001, Cagra.4138s0021, Cagra.1952s0005, Cagra.2104s0023, Cagra.3474s0013, Cagra.0050s0068, Cagra.15225s0001, Cagra.3134s0004, Cagra.1535s0013, Cagra.3364s0005, Cagra.2991s0003, Cagra.5641s0042, Cagra.4894s0005, Cagra.8563s0003, Cagra.0596s0051, Cagra.0133s0120, Cagra.0228s0043, Cagra.6388s0001, Cagra.2238s0047, Cagra.2637s0002, Cagra.0534s0009,
Cagra.2381s0020, Cagra.2495s0020, Cagra.0844s0038, Cagra.0834s0003, Cagra.9490s0016, Cagra.0342s0028, Cagra.4395s0036, Cagra.6677s0006, Cagra.8641s0005, Cagra.0690s0058, Cagra.2374s0031, Cagra.1671s0215, Cagra.0684s0012, Cagra.17308s0002, Cagra.2662s0005, Cagra.6745s0004, Cagra.1508s0017, Cagra.2584s0012, Cagra.15722s0002, Cagra.0056s0012, Cagra.0096s0077, Cagra.0001s0008, Cagra.5070s0005, Cagra.1451s0007, Cagra.0568s0186,
Cagra.2281s0003, Cagra.5996s0003, Cagra.0345s0007, Cagra.1629s0018, Cagra.1136s0001, Cagra.15822s0007, Cagra.5641s0007, Cagra.1043s0009, Cagra.0753s0030, Cagra.6011s0009, Cagra.2519s0043, Cagra.1301s0014, Cagra.5525s0002, Cagra.3823s0017, Cagra.13749s0003, Cagra.1504s0061, Cagra.1225s0014, Cagra.14711s0001, Cagra.1561s0040, Cagra.3517s0041, Cagra.1043s0022, Cagra.2007s0025, Cagra.2420s0003, Cagra.17309s0001, Cagra.12607s0001,
Cagra.1671s0345, Cagra.0686s0047, Cagra.10304s0018, Cagra.0569s0007, Cagra.1418s0004, Cagra.4222s0010, Cagra.1483s0001, Cagra.0501s0006, Cagra.0053s0024, Cagra.4169s0003, Cagra.0712s0004, Cagra.0007s0027, Cagra.2236s0004, Cagra.1013s0047, Cagra.0824s0122, Cagra.1262s0031, Cagra.2440s0006, Cagra.0454s0013, Cagra.2662s0006, Cagra.5013s0004, Cagra.1838s0044, Cagra.2007s0034, Cagra.2662s0008, Cagra.2935s0012, Cagra.2350s0096,
Cagra.7974s0005, Cagra.4153s0003, Cagra.0993s0113, Cagra.14625s0001, Cagra.0239s0068, Cagra.5641s0018, Cagra.13073s0001, Cagra.2281s0007, Cagra.3474s0006, Cagra.3501s0127, Cagra.3954s0005, Cagra.0578s0088, Cagra.1226s0085, Cagra.4091s0016, Cagra.0133s0081, Cagra.0301s0067, Cagra.5557s0005, Cagra.15036s0007, Cagra.5862s0018, Cagra.1968s0046, Cagra.1365s0005, Cagra.2151s0002, Cagra.2761s0006, Cagra.0179s0011, Cagra.1945s0011,
Cagra.1671s0212, Cagra.0716s0089, Cagra.4694s0001, Cagra.0834s0022, Cagra.1718s0016, Cagra.2991s0059, Cagra.3807s0037, Cagra.1619s0010, Cagra.0568s0229, Cagra.3517s0019, Cagra.0562s0043, Cagra.0568s0074, Cagra.0154s0004, Cagra.5954s0002, Cagra.7455s0002, Cagra.1636s0008, Cagra.0578s0010, Cagra.4006s0018, Cagra.0690s0027, Cagra.1261s0010, Cagra.2007s0055, Cagra.1655s0020, Cagra.1642s0107, Cagra.1225s0115, Cagra.3125s0008,
Cagra.0716s0066, Cagra.0114s0013, Cagra.4222s0006, Cagra.11292s0001, Cagra.2471s0018, Cagra.1268s0012, Cagra.3954s0016, Cagra.1725s0024, Cagra.6160s0026, Cagra.0338s0002, Cagra.1080s0003, Cagra.1562s0020, Cagra.1372s0004, Cagra.2968s0010, Cagra.0993s0039, Cagra.2350s0044, Cagra.0216s0042, Cagra.12117s0007, Cagra.1642s0010, Cagra.2337s0006, Cagra.2675s0006, Cagra.1013s0058, Cagra.10198s0007, Cagra.16662s0003, Cagra.7526s0006,
Cagra.6160s0022, Cagra.0578s0061, Cagra.0605s0022, Cagra.4734s0001, Cagra.2104s0007, Cagra.25489s0008, Cagra.4003s0050, Cagra.9757s0005, Cagra.0824s0050, Cagra.6054s0002, Cagra.12428s0002, Cagra.8635s0001, Cagra.1232s0005, Cagra.6197s0009, Cagra.10540s0001, Cagra.2471s0005, Cagra.1125s0011, Cagra.15017s0005

Regulon: Cagra.5118s0027 targets
